Lipoic acid metabolism - Halosimplex rubrum
KEGG pathway hrr00785
Organism: Halosimplex rubrum (Prokaryotes > Archaea > Methanobacteriota > Halosimplex)
Derived from the reference map by orthology, which does not show that the pathway is active here.
Class: Metabolism > Metabolism of cofactors and vitamins

## Pyruvate oxidation, pyruvate => acetyl-CoA (module M00307, complete in this genome)
1) Pyruvate + Thiamin diphosphate => 2-(alpha-Hydroxyethyl)thiamine diphosphate. Pyruvate + Thiamin diphosphate <=> 2-(alpha-Hydroxyethyl)thiamine diphosphate + CO2 (R00014, EC 1.2.4.1). Catalysed by pyruvate dehydrogenase E1 component subunit alpha: pdhA (HZS55_04445), HZS55_07230, pdhA (HZS55_18725); pyruvate dehydrogenase E1 component subunit beta: HZS55_04440.
2) 2-(alpha-Hydroxyethyl)thiamine diphosphate + Enzyme N6-(lipoyl)lysine <=> [Dihydrolipoyllysine-residue acetyltransferase] S-acetyldihydrolipoyllysine + Thiamin diphosphate (R03270, EC 1.2.4.1). Catalysed by pyruvate dehydrogenase E1 component subunit alpha: pdhA, HZS55_07230; pyruvate dehydrogenase E1 component subunit beta: HZS55_04440.
3) [Dihydrolipoyllysine-residue acetyltransferase] S-acetyldihydrolipoyllysine => Acetyl-CoA + Enzyme N6-(dihydrolipoyl)lysine. Acetyl-CoA + Enzyme N6-(dihydrolipoyl)lysine <=> CoA + [Dihydrolipoyllysine-residue acetyltransferase] S-acetyldihydrolipoyllysine (R02569, EC 2.3.1.12). Catalysed by pyruvate dehydrogenase E2 component (dihydrolipoyllysine-residue acetyltransferase): HZS55_04435.
Alternative to steps 1-3: Pyruvate => Acetyl-CoA. Pyruvate + CoA + NAD+ <=> Acetyl-CoA + CO2 + NADH + H+ (R00209, EC 1.2.1.104). Catalysed by pyruvate dehydrogenase E1 component subunit alpha: pdhA, HZS55_07230; pyruvate dehydrogenase E1 component subunit beta: HZS55_04440; dihydrolipoyl dehydrogenase: lpdA (HZS55_04430); pyruvate dehydrogenase E2 component (dihydrolipoyllysine-residue acetyltransferase): HZS55_04435. Alternatively: 2 Reduced ferredoxin + Acetyl-CoA + CO2 + 2 H+ <=> 2 Oxidized ferredoxin + Pyruvate + CoA (R01196, EC 1.2.7.1). Catalysed by pyruvate ferredoxin oxidoreductase alpha subunit: HZS55_11830; pyruvate ferredoxin oxidoreductase beta subunit: HZS55_11825.
4) Enzyme N6-(dihydrolipoyl)lysine <=> Enzyme N6-(lipoyl)lysine. Enzyme N6-(dihydrolipoyl)lysine + NAD+ <=> Enzyme N6-(lipoyl)lysine + NADH + H+ (R07618, EC 1.8.1.4). Catalysed by dihydrolipoyl dehydrogenase: lpdA.

## Glycine cleavage system (module M00621, complete in this genome)
1) Glycine + Lipoylprotein <=> [Protein]-S8-aminomethyldihydrolipoyllysine + CO2 (R03425, EC 1.4.4.2). Catalysed by glycine cleavage system P protein (glycine dehydrogenase) subunit 1: gcvPA (HZS55_21515); glycine cleavage system P protein (glycine dehydrogenase) subunit 2: gcvPB (HZS55_21520).
2) [Protein]-S8-aminomethyldihydrolipoyllysine + Tetrahydrofolate <=> Dihydrolipoylprotein + 5,10-Methylenetetrahydrofolate + Ammonia (R04125, EC 2.1.2.10). Catalysed by glycine cleavage system T protein (aminomethyltransferase): gcvT (HZS55_20425), HZS55_21770.
3) Dihydrolipoylprotein <=> Lipoylprotein. Dihydrolipoylprotein + NAD+ <=> Lipoylprotein + NADH + H+ (R03815, EC 1.8.1.4). Catalysed by dihydrolipoyl dehydrogenase: lpdA.
4) From the substrate of step 2: Glycine + Tetrahydrofolate => Ammonia + 5,10-Methylenetetrahydrofolate. Glycine + Tetrahydrofolate + NAD+ <=> 5,10-Methylenetetrahydrofolate + Ammonia + CO2 + NADH + H+ (R01221, EC 1.4.1.27). Catalysed by glycine cleavage system P protein (glycine dehydrogenase) subunit 1: gcvPA; glycine cleavage system P protein (glycine dehydrogenase) subunit 2: gcvPB; dihydrolipoyl dehydrogenase: lpdA; glycine cleavage system T protein (aminomethyltransferase): gcvT, HZS55_21770; glycine cleavage system H protein: gcvH (HZS55_20420).

## Lipoic acid biosynthesis, plants and bacteria, octanoyl-ACP => dihydrolipoyl-E2/H (module M00881, partly present)
1) Octanoyl-[acp] => [Lipoyl-carrier protein E2]-N6-octanoyl-L-lysine. Reaction R12427. No gene is listed for this step.
2) [Lipoyl-carrier protein E2]-N6-octanoyl-L-lysine => Enzyme N6-(dihydrolipoyl)lysine. [Lipoyl-carrier protein E2]-N6-octanoyl-L-lysine + [Fe-S] cluster scaffold protein carrying a [4Fe-4S]2+ cluster + 2 S-Adenosyl-L-methionine + 2 Reduced [2Fe-2S] ferredoxin + 8 H+ <=> Enzyme N6-(dihydrolipoyl)lysine + [Fe-S] cluster scaffold protein + 2 Hydrogen sulfide + 4 Fe2+ + 2 L-Methionine + 2 5'-Deoxyadenosine + 2 Oxidized [2Fe-2S] ferredoxin (R12423, EC 2.8.1.8). Catalysed by lipoyl synthase: lipA (HZS55_04480).
3) From the substrate of step 1: Octanoyl-[acp] => [Glycine cleavage system H]-N6-octanoyl-L-lysine. Reaction R12428. No gene is listed for this step.
4) [Glycine cleavage system H]-N6-octanoyl-L-lysine => Dihydrolipoylprotein. [Glycine cleavage system H]-N6-octanoyl-L-lysine + [Fe-S] cluster scaffold protein carrying a [4Fe-4S]2+ cluster + 2 S-Adenosyl-L-methionine + 2 Reduced [2Fe-2S] ferredoxin + 8 H+ <=> Dihydrolipoylprotein + [Fe-S] cluster scaffold protein + 2 Hydrogen sulfide + 4 Fe2+ + 2 L-Methionine + 2 5'-Deoxyadenosine + 2 Oxidized [2Fe-2S] ferredoxin (R12424, EC 2.8.1.8). Catalysed by lipoyl synthase: lipA.

## Further reactions
Dihydrolipoylprotein => Enzyme N6-(dihydrolipoyl)lysine. Dihydrolipoylprotein + Lipoyl-carrier protein E2 <=> Glycine cleavage system H + Enzyme N6-(dihydrolipoyl)lysine (R12432, EC 2.3.1.204). Catalysed by lipoyl-[GcvH]:protein N-lipoyltransferase: HZS55_07075.
(R)-Lipoate => Lipoyl-AMP. ATP + (R)-Lipoate <=> Diphosphate + Lipoyl-AMP (R07770, EC 6.3.1.20). Catalysed by lipoate---protein ligase: HZS55_07590.
Octanoic acid => [Lipoyl-carrier protein E2]-N6-octanoyl-L-lysine. ATP + Octanoic acid + Lipoyl-carrier protein E2 <=> [Lipoyl-carrier protein E2]-N6-octanoyl-L-lysine + AMP + Diphosphate (R12429, EC 6.3.1.20). Catalysed by lipoate---protein ligase: HZS55_07590.
(R)-Lipoate => Lipoylprotein. ATP + (R)-Lipoate + Glycine cleavage system H <=> Lipoylprotein + AMP + Diphosphate (R12433, EC 6.3.1.20). Catalysed by lipoate---protein ligase: HZS55_07590.
Dihydrolipoate => Dihydrolipoyl-AMP. ATP + Dihydrolipoate <=> Dihydrolipoyl-AMP + Diphosphate (R12434). Catalysed by lipoate---protein ligase: HZS55_07590.
(R)-Lipoate => Enzyme N6-(lipoyl)lysine. ATP + (R)-Lipoate + Lipoyl-carrier protein E2 <=> Enzyme N6-(lipoyl)lysine + AMP + Diphosphate (R12449, EC 6.3.1.20). Catalysed by lipoate---protein ligase: HZS55_07590.

## Modules complete in this genome
Glycine cleavage system (M00621)
Pyruvate oxidation, pyruvate => acetyl-CoA (M00307)
